Organism: Arachis ipaensis
Source: PlantRegMap
Method: promoter motif matches that lie in conserved elements or pass the FunTFBS conservation filter

Targets with a functional binding site (FunTFBS) (213):
Araip.Z7G4X, Araip.FDN2A, Araip.9M0VE, Araip.2NW5M, Araip.MJ7YV, Araip.LS12P, Araip.KN7RF, Araip.T3PT5, Araip.G039I, Araip.N4CW3, Araip.H38PI, Araip.S7W9X, Araip.22SA0, Araip.QUP58, Araip.N5DPA, Araip.3Y1JD, Araip.JQB3R, Araip.C9KG4, Araip.E7TT5, Araip.DY4TJ, Araip.VVI3Z, Araip.UB7JK, Araip.Q2KHW, Araip.R2KUU, Araip.SX9VK,
Araip.PA4LD, Araip.GLN5F, Araip.94PWT, Araip.ILN97, Araip.EAR2R, Araip.X8LEZ, Araip.0PS9V, Araip.J48N3, Araip.TK177, Araip.B8L9K, Araip.XLI18, Araip.CF810, Araip.FW7GM, Araip.NJ2E3, Araip.R39EK, Araip.L6ZDS, Araip.QKC0U, Araip.0W7JK, Araip.68UU0, Araip.0WB46, Araip.FS8NF, Araip.ZA1DN, Araip.E4E94, Araip.WH3YP, Araip.A7LEY,
Araip.56ZHI, Araip.20CBV, Araip.45K6W, Araip.V0KX9, Araip.JQ4TL, Araip.9U5IN, Araip.K1MSZ, Araip.K472M, Araip.VC1PN, Araip.T8VVL, Araip.NH8GX, Araip.Q1NLX, Araip.TP8E7, Araip.H4UE8, Araip.W0MG3, Araip.27R9P, Araip.C7CJL, Araip.6P651, Araip.I62VJ, Araip.ZEF2F, Araip.4ZH90, Araip.K8MF5, Araip.UD7RQ, Araip.R5FYB, Araip.IU7TG,
Araip.XV5EU, Araip.CA1E1, Araip.14416, Araip.YA74Z, Araip.M1KE3, Araip.CYD8C, Araip.QRK37, Araip.Q85BX, Araip.W4FSU, Araip.JY9EE, Araip.J66BF, Araip.ZBT3K, Araip.ZM8I6, Araip.UZ11J, Araip.RNC4U, Araip.GVN2J, Araip.UI2R0, Araip.XR1MP, Araip.G8F4I, Araip.S1TXU, Araip.V8ILA, Araip.J95X4, Araip.YW91J, Araip.QHP7R, Araip.PJ2AX,
Araip.8G9ZI, Araip.JXN07, Araip.99PA2, Araip.X5J07, Araip.T7KQ2, Araip.61T02, Araip.U162Z, Araip.74VLD, Araip.D1B1C, Araip.US1T3, Araip.L8U3T, Araip.45JH8, Araip.P87L9, Araip.4XU08, Araip.GH7ZH, Araip.9U0EZ, Araip.T82B5, Araip.0MC7L, Araip.I1BRI, Araip.ZE869, Araip.PC89C, Araip.MF1JT, Araip.LEG4Y, Araip.G4AFR, Araip.PSL8C,
Araip.G6AMH, Araip.5N036, Araip.M3RAJ, Araip.BCN6D, Araip.KDK6H, Araip.S0CWL, Araip.75B5J, Araip.4R6AS, Araip.W4QF8, Araip.JB3H0, Araip.EZU9C, Araip.QF1TG, Araip.R4F69, Araip.Y7ZHT, Araip.C3PGN, Araip.SN0KG, Araip.I473K, Araip.FM4II, Araip.V90TX, Araip.PG8JS, Araip.X8TMK, Araip.NI3BX, Araip.N3G6M, Araip.0060U, Araip.DM145,
Araip.D9ILI, Araip.857W8, Araip.H5056, Araip.43DCR, Araip.HF5JQ, Araip.QJ34P, Araip.XC6R9, Araip.W32UK, Araip.SN69I, Araip.CFU6K, Araip.WKQ5G, Araip.742BB, Araip.PBT63, Araip.0LA9D, Araip.RAU96, Araip.58R1I, Araip.XHB2P, Araip.X6B1P, Araip.ZU4AQ, Araip.SWG9K, Araip.2562Y, Araip.UG5EC, Araip.15A3P, Araip.IU0JV, Araip.1GB59,
Araip.N5EVR, Araip.79YR1, Araip.2I17C, Araip.4F069, Araip.RW7RF, Araip.T70L5, Araip.SAL6C, Araip.V03QF, Araip.T34FF, Araip.A7H6K, Araip.67DP4, Araip.BBZ8A, Araip.B9IEC, Araip.290GK, Araip.L0N9A, Araip.64A0F, Araip.7Z0A3, Araip.N76GL, Araip.MWL8Q, Araip.VP3AL, Araip.W8VS3, Araip.6N93P, Araip.TQ4R9, Araip.7QP65, Araip.SH9B1,
Araip.B5K62, Araip.V2E5M, Araip.P9L37, Araip.512LN, Araip.VE6EG, Araip.VC2I3, Araip.01HLY, Araip.60WFR, Araip.WXR0M, Araip.DM29G, Araip.IW8KV, Araip.SHT3U, Araip.P38YN

Targets with a motif in a conserved element (1083):
Araip.001AN Araip.007QB Araip.01GAL Araip.01TZE Araip.024P3 Araip.02980 Araip.02BZC Araip.02LQ0 Araip.03Q00 Araip.03WTF Araip.05GPA Araip.06TYZ Araip.06WA5 Araip.071A6 Araip.07K6B Araip.07QVC Araip.08Q1S Araip.09B71 Araip.0A64E Araip.0AG3E Araip.0AN9G Araip.0B1Y9 Araip.0BF56 Araip.0C3W7 Araip.0D7B5
Araip.0DZ5U Araip.0F5DZ Araip.0JD7C Araip.0K4YX Araip.0N9JC Araip.0P7C7 Araip.0P7RI Araip.0Q8IW Araip.0QJ9H Araip.0RR55 Araip.0SL9L Araip.0U8TC Araip.0WD88 Araip.0Y0MB Araip.1196H Araip.11TYZ Araip.12BUQ Araip.12HCH Araip.12IR2 Araip.12TI6 Araip.12YZL Araip.132QM Araip.13VTA Araip.13WIP Araip.142SS
Araip.14HTV Araip.1626V Araip.16F3N Araip.1AT57 Araip.1D0VV Araip.1DM57 Araip.1G2UE Araip.1G3ZP Araip.1H6XU Araip.1HV1C Araip.1K1BT Araip.1LN4P Araip.1N6AD Araip.1N91A Araip.1TV32 Araip.1WW89 Araip.1XA3H Araip.1Y0FU Araip.1Y2TY Araip.1Z7ZW Araip.20KB9 Araip.211V1 Araip.21KHT Araip.21TG8 Araip.22BPB
Araip.235Y1 Araip.23JXT Araip.23LH0 Araip.25B03 Araip.277V7 Araip.28600 Araip.29FD2 Araip.29G0V Araip.29IJS Araip.29PU4 Araip.29YPW Araip.2A729 Araip.2A9YP Araip.2BE6W Araip.2C4GY Araip.2EL99 Araip.2G3MC Araip.2I7TW Araip.2IF8M Araip.2IL47 Araip.2JL1R Araip.2JP01 Araip.2KC4D Araip.2LX3X Araip.2M20Z
Araip.2R8F4 Araip.2SE5Z Araip.2T40G Araip.2U0H9 Araip.2V2JU Araip.2WV30 Araip.2X2MM Araip.2Y7I4 Araip.2YE6G Araip.2ZN3C Araip.30SVG Araip.30YP9 Araip.32AS0 Araip.32G4J Araip.34GC5 Araip.34W8M Araip.354H4 Araip.36RIF Araip.36RMV Araip.37H3E Araip.3BJ9Q Araip.3FA1A Araip.3G26Q Araip.3IB6L Araip.3MU4C
Araip.3PJ33 Araip.3PR6E Araip.3V1UN Araip.3V6WV Araip.3V93V Araip.3WT58 Araip.3YI3V Araip.40I1A Araip.40NG2 Araip.41G2G Araip.428N7 Araip.42ZS4 Araip.44DMF Araip.452AM Araip.45GIV Araip.46G47 Araip.471G5 Araip.47LJN Araip.4A998 Araip.4CP33 Araip.4D2JT Araip.4D681 Araip.4DV6H Araip.4E61M Araip.4E6MH
Araip.4E7WJ Araip.4E8PI Araip.4ET1M Araip.4EU78 Araip.4F3WA Araip.4ID47 Araip.4JF3X Araip.4JZ1Y Araip.4M085 Araip.4NP89 Araip.4S8L2 Araip.4V3JQ Araip.4WY31 Araip.4X4MZ Araip.4X5QN Araip.4Y8RE Araip.50ZWA Araip.520F8 Araip.534N7 Araip.554QA Araip.55WJR Araip.560IW Araip.56PXP Araip.57R3H Araip.57WAC
Araip.58ESP Araip.59L2B Araip.5BR6I Araip.5E7AX Araip.5FU91 Araip.5HA3E Araip.5HV78 Araip.5IS5A Araip.5J0LW Araip.5MF6L Araip.5Q91Q Araip.5SE4P Araip.5XH6P Araip.5YV6C Araip.5ZJ1R Araip.607JH Araip.60R67 Araip.618IQ Araip.61NRP Araip.622ZX Araip.627JR Araip.635LM Araip.63TEF Araip.64YIE Araip.659LA
Araip.65MWM Araip.65N5L Araip.660FN Araip.67KBG Araip.67MRU Araip.67QKV Araip.68P4Q Araip.68UDD Araip.6A4TW Araip.6AS3G Araip.6E7LT Araip.6FE34 Araip.6FH8T Araip.6K2AJ Araip.6K2ZY Araip.6M76J Araip.6PA6C Araip.6PB4K Araip.6QX3D Araip.6TL19 Araip.6VR42 Araip.6X1MS Araip.6ZF0E Araip.6ZN25 Araip.70JIC
Araip.71WMA Araip.72WPA Araip.738JR Araip.741WX Araip.74F08 Araip.74PVC Araip.74S1F Araip.750HF Araip.75CSJ Araip.75MZ6 Araip.77XJD Araip.78NBR Araip.79B36 Araip.7A35E Araip.7B62E Araip.7G11P Araip.7I55R Araip.7JX0P Araip.7K2HV Araip.7KS0U Araip.7KZ68 Araip.7M56I Araip.7N42P Araip.7N70L Araip.7N99V
Araip.7NH1K Araip.7P43X Araip.7Q03W Araip.7R9ES Araip.7W420 Araip.7WV1U Araip.8074I Araip.80B25 Araip.818VB Araip.8195A Araip.81Q5V Araip.83BUE Araip.83G0C Araip.843IW Araip.84K6K Araip.8505Z Araip.85DUV Araip.868JD Araip.86AI0 Araip.88WV2 Araip.89D8R Araip.89KHI Araip.89XL7 Araip.8A8CL Araip.8AS8B
Araip.8EV95 Araip.8F6W2 Araip.8GW84 Araip.8H2JA Araip.8HV23 Araip.8J6CU Araip.8L8DB Araip.8L8QE Araip.8LI4K Araip.8M10I Araip.8N6HZ Araip.8NR3H Araip.8Q4R4 Araip.8QE72 Araip.8S6E6 Araip.8SS4C Araip.8T0TC Araip.8U5LD Araip.8Y85E Araip.8YU29 Araip.91QWE Araip.9208M Araip.9353U Araip.93JWP Araip.94H0T
Araip.94SGJ Araip.95Z6M Araip.965E5 Araip.96GN7 Araip.96IDH Araip.970T6 Araip.97J70 Araip.98AML Araip.98G5D Araip.98N5S Araip.9977U Araip.997JK Araip.99YGJ Araip.9A02E Araip.9AS7M Araip.9CF17 Araip.9D01R Araip.9FK30 Araip.9J3G5 Araip.9JG3Y Araip.9M4C5 Araip.9M8Z9 Araip.9Q4GB Araip.9Q80L Araip.9S80S
Araip.9WL53 Araip.9X99T Araip.9ZI1I Araip.A0AXY Araip.A0ZLD Araip.A11BW Araip.A17F6 Araip.A1KWI Araip.A1XK8 Araip.A23N6 Araip.A24H4 Araip.A5Z2M Araip.A66K6 Araip.A6F54 Araip.A6QXE Araip.A74X8 Araip.A8SPT Araip.A92UR Araip.A9H3K Araip.AF2L5 Araip.ANU1V Araip.ANY9A Araip.AQ014 Araip.AR8PA Araip.AS3YV
Araip.AV277 Araip.AWD5S Araip.AZ3ZL Araip.AZT50 Araip.B0N45 Araip.B0QZC Araip.B1BWG Araip.B4DCW Araip.B4PWA Araip.B4VYR Araip.B5DCI Araip.B6CZM Araip.B73E0 Araip.BEV83 Araip.BF05V Araip.BI7J8 Araip.BII8M Araip.BJU74 Araip.BN5I1 Araip.BNQ1B Araip.BNZ9Z Araip.BP6MA Araip.BUY27 Araip.BVD21 Araip.BVG6R
Araip.BW3PB Araip.C1EVE Araip.C2XFC Araip.C397D Araip.C3S8B Araip.C3UV3 Araip.C3VF2 Araip.C6CID Araip.C70HN Araip.C7XEG Araip.C8XD3 Araip.CAI3H Araip.CB4PF Araip.CDX9M Araip.CE9BB Araip.CF2W6 Araip.CG9IF Araip.CH27Q Araip.CIA8W Araip.CK179 Araip.CL09E Araip.CMJ7K Araip.CNS24 Araip.CRY2M Araip.CRZ51
Araip.CSD26 Araip.CSR2X Araip.CT845 Araip.CUU8F Araip.CV75M Araip.CW9M8 Araip.CWJ8Y Araip.CXE1G Araip.CY2HW Araip.D1B6K Araip.D1E07 Araip.D1KMK Araip.D1KQ3 Araip.D1TZE Araip.D3BJQ Araip.D4W3C Araip.D5EUA Araip.D5T8T Araip.D71PR Araip.D8C4N Araip.D8U3T Araip.D92AK Araip.D9BED Araip.DA59X Araip.DB4TT
Araip.DB623 Araip.DHN5F Araip.DJ6EE Araip.DM6MI Araip.DT0G1 Araip.DT0PI Araip.DZ2SG Araip.E028Y Araip.E13W5 Araip.E1NZL Araip.E23GM Araip.E24Q0 Araip.E2I7B Araip.E2JWL Araip.E2PG2 Araip.E490N Araip.E4DEU Araip.E5JAV Araip.E5NHA Araip.E6Q2M Araip.E7852 Araip.E7R80 Araip.E7V5R Araip.EF01V Araip.EF3MF
Araip.EG6E5 Araip.EI66G Araip.EP45V Araip.ER0HK Araip.ESM1V Araip.ESP4F Araip.ETF0W Araip.EU4C8 Araip.EW0MC Araip.EW8JN Araip.F18V2 Araip.F1QDC Araip.F1U8Y Araip.F3YQ6 Araip.F5Q5T Araip.F5ZQ4 Araip.F7QJH Araip.F836A Araip.F8I62 Araip.F8YSM Araip.F9D3A Araip.FB29M Araip.FB3KF Araip.FC11X Araip.FF6UU
Araip.FFR9F Araip.FGD23 Araip.FI5UZ Araip.FLA0E Araip.FMD15 Araip.FPJ1M Araip.FR2GZ Araip.FRL05 Araip.FSR01 Araip.FSX3A Araip.FSZ22 Araip.FT6S7 Araip.FUG09 Araip.FW6V3 Araip.FW7VB Araip.FWA1T Araip.FX3RX Araip.FZQ92 Araip.G07GI Araip.G0GUG Araip.G2FC5 Araip.G33UP Araip.G4WJC Araip.G88LY Araip.G8PCK
Araip.G8SWN Araip.G9X29 Araip.GB07R Araip.GB1UZ Araip.GC2RS Araip.GCJ0X Araip.GEB4W Araip.GFY66 Araip.GGJ75 Araip.GHD8H Araip.GHK6Z Araip.GHX3I Araip.GI3ES Araip.GK5JR Araip.GL0XQ Araip.GLA1Z Araip.GMJ7H Araip.GNJ03 Araip.GS23E Araip.GS414 Araip.GS7YJ Araip.GTX28 Araip.GVF6Q Araip.GX2KE Araip.GYF30
Araip.H05LU Araip.H0FRD Araip.H1VBH Araip.H2VQG Araip.H32PL Araip.H39JI Araip.H48MB Araip.H5GBV Araip.H5I9V Araip.H5UA4 Araip.H63VP Araip.H6W7F Araip.H76K9 Araip.H8LGQ Araip.H8PD8 Araip.H8W0A Araip.H9FRA Araip.H9MP3 Araip.H9ZRK Araip.HAU14 Araip.HC9B9 Araip.HCG81 Araip.HD6HE Araip.HDD5U Araip.HDJ4D
Araip.HFG0I Araip.HGD3E Araip.HHC55 Araip.HHE4W Araip.HIP50 Araip.HKY3P Araip.HL8T1 Araip.HM6LF Araip.HP15M Araip.HSJ2F Araip.HT0UB Araip.HUB63 Araip.HX3C4 Araip.HZW0P Araip.I0RG1 Araip.I19GZ Araip.I2MCD Araip.I3S7Y Araip.I3Y6R Araip.I42G5 Araip.I46QR Araip.I6EMY Araip.I83WR Araip.I8979 Araip.IAC4F
Araip.IB499 Araip.ID8PQ Araip.IEF2F Araip.IGG5L Araip.IH6EI Araip.II1EI Araip.II3W5 Araip.II40B Araip.IL0KC Araip.ILM7Y Araip.IM69H Araip.IML8N Araip.INZ08 Araip.INZ27 Araip.IP2RD Araip.IV0J9 Araip.IW3PK Araip.IXQ5W Araip.IZW7J Araip.J0010 Araip.J1DDL Araip.J1M6A Araip.J20Y3 Araip.J2TT7 Araip.J2UGU
Araip.J3RM3 Araip.J4QR2 Araip.J57WK Araip.J64GZ Araip.J7VJJ Araip.J8NC0 Araip.J8TN3 Araip.JBD8B Araip.JDL4L Araip.JDU83 Araip.JEH3U Araip.JEN04 Araip.JG02H Araip.JG79U Araip.JH1AW Araip.JJ8XP Araip.JL47L Araip.JM3RT Araip.JPM6V Araip.JR7JD Araip.JRQ56 Araip.JS7FE Araip.JTV7J Araip.JU295 Araip.JV5S5
Araip.JWL7L Araip.JY0EG Araip.JY0X0 Araip.K0390 Araip.K0S5P Araip.K32VG Araip.K34KC Araip.K4EX2 Araip.K4U0Q Araip.K62H2 Araip.K890U Araip.K97LY Araip.K9BQM Araip.KBA16 Araip.KBU2Q Araip.KDH9N Araip.KF4YH Araip.KHE52 Araip.KK7TK Araip.KKB7D Araip.KL1XX Araip.KL306 Araip.KLR8M Araip.KNG8V Araip.KP6Q4
Araip.KPI1D Araip.KR02V Araip.KR9JU Araip.KS112 Araip.KU4XK Araip.KUG1C Araip.KW293 Araip.KW99G Araip.KX6TX Araip.KXN07 Araip.L0UD1 Araip.L11FI Araip.L2A6C Araip.L2HMX Araip.L3XV2 Araip.L4FI7 Araip.L56JQ Araip.L7YUN Araip.L8C4N Araip.L8N15 Araip.L8U1N Araip.LC7HI Araip.LF02X Araip.LF0TY Araip.LGF04
Araip.LH5JH Araip.LHP98 Araip.LKG7G Araip.LMI31 Araip.LN2YF Araip.LN5T7 Araip.LNG41 Araip.LS3Z2 Araip.LT49G Araip.LTB3A Araip.LUZ5E Araip.LVU2P Araip.LVV0R Araip.LW83W Araip.LY5JJ Araip.LY7U3 Araip.LZ05E Araip.M0N7G Araip.M1B8E Araip.M268M Araip.M2PIY Araip.M68GH Araip.M6QFD Araip.M7KCZ Araip.M7KNZ
Araip.M7RY3 Araip.M9H9S Araip.MBD3G Araip.MI2SQ Araip.MI54T Araip.MIQ0Q Araip.MMA9E Araip.N18TP Araip.N1KVL Araip.N24RQ Araip.N2CZD Araip.N2G5P Araip.N2HP9 Araip.N48H8 Araip.N54GH Araip.N5FE3 Araip.N6QX9 Araip.N6UK3 Araip.N6UTJ Araip.N79HS Araip.N7K0Q Araip.N7P6W Araip.N8EGT Araip.N8G27 Araip.N8W87
Araip.N9KRJ Araip.NCB88 Araip.ND5LY Araip.NDF0U Araip.NE66Z Araip.NEM0P Araip.NHA91 Araip.NK0VD Araip.NK4XK Araip.NQ88K Araip.NU2VC Araip.NV83U Araip.NVY07 Araip.NW5QC Araip.NX83U Araip.NY7WK Araip.P152R Araip.P1J2H Araip.P2E78 Araip.P2PYR Araip.P3PV3 Araip.P4HZD Araip.P4ZBN Araip.P7ZIQ Araip.P9J58
Araip.PB4HL Araip.PCB11 Araip.PDS2Q Araip.PE92M Araip.PE9PU Araip.PF3VR Araip.PFC1R Araip.PG7W4 Araip.PGQ7W Araip.PGY1X Araip.PJ16E Araip.PK50H Araip.PKN8E Araip.PU5EV Araip.PV72A Araip.PYU4A Araip.Q03WN Araip.Q09LN Araip.Q0ACF Araip.Q0PGD Araip.Q1JY0 Araip.Q2NZW Araip.Q3CU1 Araip.Q4K8M Araip.Q5431
Araip.Q572P Araip.Q706W Araip.Q76BZ Araip.Q806M Araip.Q887A Araip.Q9TXX Araip.QAE2B Araip.QAH9V Araip.QDF9I Araip.QE9ZU Araip.QF21H Araip.QGS4Z Araip.QL5HT Araip.QQ6RN Araip.QQ9AR Araip.QQI9J Araip.QRE1W Araip.QU7SE Araip.QW087 Araip.QYM9W Araip.R0QS3 Araip.R1CJQ Araip.R36GL Araip.R4ECT Araip.R54U3
Araip.R56T8 Araip.R6E21 Araip.R6I9S Araip.R70ID Araip.R79KU Araip.R7K2T Araip.R7T2B Araip.R8J7P Araip.R8Q9J Araip.R8SCL Araip.RB0FW Araip.RB7C2 Araip.RBN7C Araip.RE92A Araip.RET87 Araip.RFA35 Araip.RFU5U Araip.RHZ53 Araip.RP0ET Araip.RQN0M Araip.RR7BI Araip.RRM92 Araip.RU4HV Araip.RW9UY Araip.RX0KJ
Araip.RYB1C Araip.S04QV Araip.S08DG Araip.S0MIN Araip.S32DX Araip.S32V5 Araip.S3NDH Araip.S3Z4R Araip.S41HQ Araip.S43AV Araip.S4KNL Araip.S4N03 Araip.S4N8U Araip.S5Q3A Araip.S7427 Araip.S772W Araip.S7GMF Araip.S7NNV Araip.S8GNH Araip.S8H7F Araip.S943I Araip.S94FA Araip.SCT4C Araip.SD1KN Araip.SD4UW
Araip.SHV5V Araip.SL0IV Araip.SL6K9 Araip.SMI4I Araip.SSU86 Araip.SVY57 Araip.SW2WM Araip.SW658 Araip.SX347 Araip.SZ4VC Araip.T1644 Araip.T2D4X Araip.T32GV Araip.T3E7Q Araip.T41UH Araip.T7036 Araip.T7RN5 Araip.T90L8 Araip.TB7SW Araip.TD549 Araip.TE0TX Araip.TGK8L Araip.TH8CG Araip.THH9K Araip.TL7VJ
Araip.TLW99 Araip.TQ173 Araip.TQN5A Araip.TRR5D Araip.TT3Z4 Araip.TTH4T Araip.TVG17 Araip.TY0R4 Araip.TY4ZB Araip.TYP6R Araip.U0J7M Araip.U0RGK Araip.U3PSH Araip.U3WWR Araip.U4207 Araip.U451Y Araip.U4S4B Araip.U525T Araip.U5T65 Araip.U701X Araip.U7ABL Araip.U7YWR Araip.U92GW Araip.UB4NA Araip.UGC3H
Araip.UHP7I Araip.UIV1A Araip.UJZ0T Araip.UK84R Araip.UKG53 Araip.UMP2F Araip.UN40W Araip.UQ44M Araip.UR5EQ Araip.USD90 Araip.UT1GL Araip.UU0JS Araip.UV5AF Araip.V01G3 Araip.V0S9Z Araip.V2PZ0 Araip.V35VM Araip.V37MH Araip.V3GZS Araip.V4EB8 Araip.V4QTU Araip.V6F37 Araip.V805U Araip.V8EYC Araip.V8K8B
Araip.V9CH7 Araip.V9I9U Araip.V9KXJ Araip.V9ZNY Araip.VB40Y Araip.VB5GM Araip.VD9Z2 Araip.VI6GW Araip.VJ5LB Araip.VJB81 Araip.VL7Z8 Araip.VM63W Araip.VN0JI Araip.VNY2V Araip.VP89G Araip.VPK3J Araip.VS4IG Araip.VU1G7 Araip.VU8GK Araip.VV59Z Araip.VXU18 Araip.VZ3CT Araip.VZ8TW Araip.W08EH Araip.W0R6D
Araip.W1HNL Araip.W1INL Araip.W27DG Araip.W2ENF Araip.W3HL3 Araip.W3HRA Araip.W5ZI5 Araip.W69TP Araip.W6EQV Araip.W6JMB Araip.W82XK Araip.WAG44 Araip.WC9TF Araip.WCW62 Araip.WG7TH Araip.WG8PF Araip.WGR7G Araip.WHD06 Araip.WI0CI Araip.WKG50 Araip.WL5P9 Araip.WP65K Araip.WP8Q7 Araip.WQT6M Araip.WR84Y
Araip.WW0EW Araip.X0F2S Araip.X11II Araip.X38MK Araip.X4UM7 Araip.X599V Araip.X69LT Araip.X6HKJ Araip.X71HS Araip.X7U4U Araip.X7Z10 Araip.X8CZT Araip.X9PEU Araip.XC3H4 Araip.XE9VH Araip.XIC7H Araip.XJ0Z4 Araip.XK459 Araip.XL8DQ Araip.XL9UX Araip.XPK3R Araip.XR05Z Araip.XSE9C Araip.XTB8K Araip.XTF6R
Araip.XU8SC Araip.XVS2X Araip.XW90E Araip.XX1LT Araip.XYK61 Araip.Y0G52 Araip.Y18CH Araip.Y1DIL Araip.Y3MEG Araip.Y64TL Araip.Y6EQR Araip.Y6FTL Araip.Y6K7H Araip.Y6W0P Araip.Y6Y6Q Araip.Y7GV4 Araip.Y8ZPE Araip.Y8ZSK Araip.Y911L Araip.Y99KD Araip.Y99NT Araip.YD4UT Araip.YF1BG Araip.YFG6L Araip.YG208
Araip.YH2FD Araip.YHZ7S Araip.YIH0B Araip.YJ33V Araip.YLS1F Araip.YN2H3 Araip.YNU3V Araip.YPK5N Araip.YPX45 Araip.YR061 Araip.YS3X1 Araip.YT0BK Araip.YT9BF Araip.YU7BP Araip.YW29A Araip.YW7E1 Araip.YYX61 Araip.YZ3PK Araip.YZI83 Araip.Z05ZQ Araip.Z0LKW Araip.Z17SR Araip.Z2GVC Araip.Z2RR8 Araip.Z39NZ
Araip.Z3DDK Araip.Z436N Araip.Z47KN Araip.Z4ICH Araip.Z4M2B Araip.Z50CZ Araip.Z5WQU Araip.Z60CR Araip.Z6BHD Araip.Z6S2H Araip.Z7AHD Araip.Z7ZY4 Araip.Z9STC Araip.ZCE2V Araip.ZCP67 Araip.ZDT79 Araip.ZGK4D Araip.ZI6SJ Araip.ZJ3VZ Araip.ZK7F1 Araip.ZKH0K Araip.ZKN5C Araip.ZL4W1 Araip.ZLC7F Araip.ZMB5P
Araip.ZMG0J Araip.ZP0K9 Araip.ZPW0R Araip.ZV710 Araip.ZY79X Araip.ZYZ4W Araip.ZZ0CE Araip.ZZ5S6

Regulon: Araip.K8KF4 targets
